# Amino acid metabolism > biosynthesis > serine family > cysteine

Organism: Citrus clementina
Source: MapMan bin assignment (PLAZA 5.0)

Amino acid metabolism > biosynthesis > serine family > cysteine > serine O-acetyltransferase (SAT) (2):
LOC18055121, LOC18055624

Amino acid metabolism > biosynthesis > serine family > cysteine > O-acetylserine sulfydrylase (OASS) (3):
- LOC18031732 (cysteine synthase)
- LOC18042932 (cysteine synthase)
- LOC18048681 (cysteine synthase)

Identifier: 4.1.4.2
Parent bin: Amino acid metabolism > biosynthesis > serine family
Child terms with annotated genes: Amino acid metabolism > biosynthesis > serine family > cysteine > serine O-acetyltransferase (SAT) (2); Amino acid metabolism > biosynthesis > serine family > cysteine > O-acetylserine sulfydrylase (OASS) (3)
